Galactose metabolism in Psorophora albipes

Class: Carbohydrate metabolism. Proteins placed by automatic annotation (unreviewed entries).

Member: UDP-glucose 4-epimerase (EC 5.1.3.2); UDP-N-acetylglucosamine 4-epimerase (EC 5.1.3.7). Genes: T1E2S2
  UDP-alpha-D-glucose = UDP-alpha-D-galactose [RHEA:22168]
  UDP-N-acetyl-alpha-D-glucosamine = UDP-N-acetyl-alpha-D-galactosamine [RHEA:20517]
